L-proline biosynthesis in Pseudomonas vancouverensis

Class: Amino-acid biosynthesis. Proteins placed by automatic annotation (unreviewed entries).

Sub-pathway: L-glutamate 5-semialdehyde from L-glutamate
Step 1 of 2: glutamate 5-kinase (EC 2.7.2.11). Genes: proB (EIY72_23230, A0A4R4JUQ4)
  L-glutamate + ATP = L-glutamyl 5-phosphate + ADP [RHEA:14877]
Step 2 of 2: glutamate-5-semialdehyde dehydrogenase (EC 1.2.1.41). Genes: proA (EIY72_22710, A0A1H2PHD7)
  L-glutamate 5-semialdehyde + phosphate + NADP(+) = L-glutamyl 5-phosphate + NADPH + H(+) [RHEA:19541]

Sub-pathway: L-proline from L-glutamate 5-semialdehyde
Step 1 of 1: pyrroline-5-carboxylate reductase (EC 1.5.1.2). Genes: proC (EIY72_05470, A0A1H2PF88)
  L-proline + NAD(+) = (S)-1-pyrroline-5-carboxylate + NADH + 2 H(+) [RHEA:14105]
  L-proline + NADP(+) = (S)-1-pyrroline-5-carboxylate + NADPH + 2 H(+) [RHEA:14109]
